Lipopolysaccharide biosynthesis in Escherichia coli LW1655F+

Class: Bacterial outer membrane biogenesis. Proteins placed by automatic annotation (unreviewed entries).

Member: 3-deoxy-manno-octulosonate-8-phosphatase (EC 3.1.3.45). Genes: kdsC (D0VEX9)
  3-deoxy-alpha-D-manno-2-octulosonate-8-phosphate + H2O = 3-deoxy-alpha-D-manno-oct-2-ulosonate + phosphate [RHEA:11500]
Member: 3-deoxy-8-phosphooctulonate synthase (EC 2.5.1.55). Genes: kdsA (D0VE87)
  D-arabinose 5-phosphate + phosphoenolpyruvate + H2O = 3-deoxy-alpha-D-manno-2-octulosonate-8-phosphate + phosphate [RHEA:14053]
Member: acyl-Kdo2-lipid IVA acyltransferase (EC 2.3.1.243). Genes: lpxM (D0VEY3)
  alpha-Kdo-(2->4)-alpha-Kdo-(2->6)-(dodecanoyl)-lipid IVA (E. coli) + tetradecanoyl-[ACP] = alpha-Kdo-(2->4)-alpha-Kdo-(2->6)-lipid A (E. coli) + holo-[ACP] [RHEA:28438]
